Urea cycle in Aromatoleum tolulyticum

Class: Nitrogen metabolism. Proteins placed by automatic annotation (unreviewed entries).

Sub-pathway: L-ornithine and urea from L-arginine
Step 1 of 1: arginase (EC 3.5.3.1). Genes: SAMN05421829_110101 (A0A1N6YJ29)
  L-arginine + H2O = urea + L-ornithine [RHEA:20569]

Not placed at a step:
Other members. Genes: SAMN05421829_11783 (A0A1N7BFH4)
